A KEGG organism pathway
Organism: Persicimonas caeni (Prokaryotes > Bacteria > Deltaproteobacteria > Persicimonas)
Projected from a reference pathway through KEGG orthologs, so not all of it need apply to this organism.

## Reactions
Benzoyl phosphate => Benzoate. Benzoyl phosphate + H2O <=> Benzoate + Orthophosphate (R01421, EC 3.6.1.7). Catalysed by acylphosphatase: FRD00_18610.
Thiobenzamide => Thiobenzamide S-oxide. Thiobenzamide + Oxygen + NADPH + H+ <=> Thiobenzamide S-oxide + NADP+ + H2O (R07836, EC 1.14.13.-). Catalysed by monooxygenase: FRD00_01025.
Thiobenzamide S-oxide => Thiobenzamide S,S-dioxide. Thiobenzamide S-oxide + NADPH + H+ + Oxygen <=> Thiobenzamide S,S-dioxide + NADP+ + H2O (R07837, EC 1.14.13.-). Catalysed by monooxygenase: FRD00_01025.
Benzamide => Benzoate. Benzamide + H2O <=> Benzoate + Ammonia (R05590, EC 3.5.1.4). Catalysed by amidase: FRD00_18200, FRD00_01015.

Name of this pathway: Aminobenzoate degradation - Persicimonas caeni
KEGG pathway pcay00627
Class: Metabolism > Xenobiotics biodegradation and metabolism
